Organism: Usitatibacter palustris. Proteins placed by automatic annotation (unreviewed entries).

Member: enoyl-[acyl-carrier-protein] reductase (NADH) (EC 1.3.1.9). Genes: fabI (DSM104440_02469, A0A6M4HCB6)
  a 2,3-saturated acyl-[ACP] + NAD(+) = a (2E)-enoyl-[ACP] + NADH + H(+) [RHEA:10240]
Member: beta-ketoacyl-[acyl-carrier-protein] synthase III (EC 2.3.1.180). Genes: fabH (DSM104440_02027, A0A6M4H6Q8)
  malonyl-[ACP] + acetyl-CoA + H(+) = 3-oxobutanoyl-[ACP] + CO2 + CoA [RHEA:12080]
Member: 3-oxoacyl-[acyl-carrier-protein] reductase (EC 1.1.1.100). Genes: fabG_3 (DSM104440_02025, A0A6M4H8S5)
  a (3R)-hydroxyacyl-[ACP] + NADP(+) = a 3-oxoacyl-[ACP] + NADPH + H(+) [RHEA:17397]
Member: beta-ketoacyl-[acyl-carrier-protein] synthase I (EC 2.3.1.41); beta-ketoacyl-[acyl-carrier-protein] synthase II (EC 2.3.1.179). Genes: fabF (DSM104440_02023, A0A6M4H6F4)
  a fatty acyl-[ACP] + malonyl-[ACP] + H(+) = a 3-oxoacyl-[ACP] + holo-[ACP] + CO2 [RHEA:22836]
  (9Z)-hexadecenoyl-[ACP] + malonyl-[ACP] + H(+) = 3-oxo-(11Z)-octadecenoyl-[ACP] + holo-[ACP] + CO2 [RHEA:55040]
Other members. Genes: acpP_1 (DSM104440_02024, A0A6M4HB02), accB (DSM104440_03741, A0A6M4HCV1)

Pathway: fatty acid biosynthesis (lipid metabolism) in Usitatibacter palustris.
